Tetrahydrofolate interconversion in Gossypium aridum

Class: One-carbon metabolism. Proteins placed by automatic annotation (unreviewed entries).

Member: glycine hydroxymethyltransferase (EC 2.1.2.1). Genes: Goari_023582 (A0A7J8X3G8), Goari_026393 (A0A7J8XC37), Goari_014473 (A0A7J8XHY5), Goari_008142 (A0A7J8XT11), Goari_009498 (A0A7J8XX31), Goari_004378 (A0A7J8Y3A8), Goari_002870 (A0A7J8YAJ2), Goari_021702 (A0A7J8YF33)
  (6R)-5,10-methylene-5,6,7,8-tetrahydrofolate + glycine + H2O = (6S)-5,6,7,8-tetrahydrofolate + L-serine [RHEA:15481]
Member: methylenetetrahydrofolate reductase (NADH) (EC 1.5.1.54); methylenetetrahydrofolate reductase [NAD(P)H] (EC 1.5.1.20). Genes: Goari_026390 (A0A7J8XCL6), Goari_002864 (A0A7J8YB83)
  (6S)-5-methyl-5,6,7,8-tetrahydrofolate + NAD(+) = (6R)-5,10-methylene-5,6,7,8-tetrahydrofolate + NADH + H(+) [RHEA:19821]
Member: formate--tetrahydrofolate ligase (EC 6.3.4.3). Genes: Goari_020850 (A0A7J8YE27)
  (6S)-5,6,7,8-tetrahydrofolate + formate + ATP = (6R)-10-formyltetrahydrofolate + ADP + phosphate [RHEA:20221]
